Organism: Mycobacterium bourgelatii. Proteins placed by automatic annotation (unreviewed entries).

Sub-pathway: iminoaspartate from L-aspartate (oxidase route)
Step 1 of 1: L-aspartate oxidase (EC 1.4.3.16). Genes: nadB (MBOU_23460, A0A7I9YNP4)
  L-aspartate + O2 = iminosuccinate + H2O2 [RHEA:25876]

Sub-pathway: nicotinate D-ribonucleotide from nicotinate
Step 1 of 1: nicotinate phosphoribosyltransferase (EC 6.3.4.21). Genes: pncB1 (MBOU_40670, A0A7I9YTR3)
  5-phospho-alpha-D-ribose 1-diphosphate + nicotinate + ATP + H2O = nicotinate beta-D-ribonucleotide + ADP + phosphate + diphosphate [RHEA:36163]

Sub-pathway: quinolinate from iminoaspartate
Step 1 of 1: quinolinate synthase (EC 2.5.1.72). Genes: nadA (MBOU_23450, A0A7I9YP80)
  iminosuccinate + dihydroxyacetone phosphate = quinolinate + phosphate + 2 H2O + H(+) [RHEA:25888]

Sub-pathway: nicotinate D-ribonucleotide from quinolinate
Step 1 of 1: nicotinate-nucleotide diphosphorylase (carboxylating) (EC 2.4.2.19). Genes: nadC (MBOU_23470, A0A7I9YNR5)
  nicotinate beta-D-ribonucleotide + CO2 + diphosphate = quinolinate + 5-phospho-alpha-D-ribose 1-diphosphate + 2 H(+) [RHEA:12733]

Sub-pathway: deamido-NAD(+) from nicotinate D-ribonucleotide
Step 1 of 1: nicotinate-nucleotide adenylyltransferase (EC 2.7.7.18). Genes: nadD (MBOU_38250, A0A7I9YTB1)
  nicotinate beta-D-ribonucleotide + ATP + H(+) = deamido-NAD(+) + diphosphate [RHEA:22860]

Sub-pathway: NAD(+) from deamido-NAD(+) (L-Gln route)
Step 1 of 1: NAD(+) synthase (glutamine-hydrolyzing) (EC 6.3.5.1). Genes: nadE (MBOU_38360, A0A7I9YSY7)
  deamido-NAD(+) + L-glutamine + ATP + H2O = L-glutamate + AMP + diphosphate + NAD(+) + H(+) [RHEA:24384]

Pathway: NAD(+) biosynthesis (cofactor biosynthesis) in Mycobacterium bourgelatii.
